Sulfur metabolism - Chryseobacterium nepalense
KEGG pathway cnp00920
Organism: Chryseobacterium nepalense (Prokaryotes > Bacteria > Bacteroidota > Chryseobacterium)
Derived from the reference map by orthology, which does not show that the pathway is active here.
Class: Metabolism > Energy metabolism

Sulfur is an essential element for life and the metabolism of organic sulfur compounds plays an important role in the global sulfur cycle. Sulfur occurs in various oxidation states ranging from +6 in sulfate to -2 in sulfide (H2S). Sulfate reduction can occur in both an energy consuming assimilatory pathway and an energy producing dissimilatory pathway. The assimilatory pathway, which is found in a wide range of organisms, produces reduced sulfur compounds for the biosynthesis of S-containing amino acids and does not lead to direct excretion of sulfide. In the dissimilatory pathway, which is restricted to obligatory anaerobic bacterial and archaeal lineages, sulfate (or sulfur) is the terminal electron acceptor of the respiratory chain producing large quantities of inorganic sulfide. Both pathways start from the activation of sulfate by reaction with ATP to form adenylyl sulfate (APS). In the assimilatory pathway APS is converted to 3'-phosphoadenylyl sulfate (PAPS) and then reduced to sulfite, and sulfite is further reduced to sulfide by the assimilatory sulfite reductase. In the dissimilatory pathway APS is directly reduced to sulfite, and sulfite is further reduced to sulfide by the dissimilatory sulfite reductase. The capacity for oxidation of sulfur is quite widespread among bacteria and archaea, comprising phototrophs and chemolithoautotrophs. The SOX (sulfur-oxidation) system is a well-known sulfur oxidation pathway and is found in both photosynthetic and non-photosynthetic sulfur-oxidizing bacteria. Green sulfur bacteria and purple sulfur bacteria carry out anoxygenic photosynthesis with reduced sulfur compounds such as sulfide and elemental sulfur, as well as thiosulfate (in some species with the SOX system), as the electron donor for photoautotrophic growth. In some chemolithoautotrophic sulfur oxidizers (such as Thiobacillus denitrificans), it has been suggested that dissimilatory sulfur reduction enzymes operate in the reverse direction, forming a sulfur oxidation pathway from sulfite to APS and then to sulfate.

Reactions:
* Sulfate <=> Adenylyl sulfate. ATP + Sulfate <=> Diphosphate + Adenylyl sulfate (R00529, EC 2.7.7.4). Catalysed by sulfate adenylyltransferase subunit 1: M0D58_17715; sulfate adenylyltransferase subunit 2: cysD (M0D58_17710).
* 3'-Phosphoadenylyl sulfate => Sulfite. Thioredoxin + 3'-Phosphoadenylyl sulfate <=> Thioredoxin disulfide + Sulfite + Adenosine 3',5'-bisphosphate (R02021, EC 1.8.4.8). Catalysed by phosphoadenosine phosphosulfate reductase: M0D58_17705.
* L-Serine => O-Acetyl-L-serine. L-Serine + Acetyl-CoA <=> O-Acetyl-L-serine + CoA (R00586, EC 2.3.1.30). Catalysed by serine O-acetyltransferase: M0D58_12665.
* 3'-Phosphoadenylyl sulfate => Adenylyl sulfate. 3'-Phosphoadenylyl sulfate + H2O <=> Adenylyl sulfate + Orthophosphate (R00508, EC 3.1.3.7). Catalysed by bifunctional oligoribonuclease and PAP phosphatase NrnA: M0D58_09220.
* O-Succinyl-L-homoserine + Hydrogen sulfide => Succinate + L-Homocysteine. O-Succinyl-L-homoserine + Hydrogen sulfide <=> L-Homocysteine + Succinate (R01288, EC 2.5.1.-). Catalysed by O-succinylhomoserine sulfhydrylase: M0D58_13525.
* Thiosulfate => Sulfite. Thiosulfate + Cyanide ion <=> Sulfite + Thiocyanate (R01931, EC 2.8.1.1). Catalysed by thiosulfate/3-mercaptopyruvate sulfurtransferase: M0D58_10760.
